# Fluorobenzoate degradation - Sphaerotilus microaerophilus
KEGG pathway smio00364
Organism: Sphaerotilus microaerophilus (Prokaryotes > Bacteria > Betaproteobacteria > Sphaerotilus)
The steps and any description are KEGG's general ones. This genome's genes are matched to them by orthology.
Class: Metabolism > Xenobiotics biodegradation and metabolism

[Reactions]
* 5-Fluoromuconolactone => 2-Maleylacetate. 5-Fluoromuconolactone + H2O <=> 2-Maleylacetate + Hydrofluoric acid (R08120, EC 3.1.1.45). Catalysed by carboxymethylenebutenolidase: CATMQ487_50100.
* 4-Fluoromuconolactone => 2-Maleylacetate. 4-Fluoromuconolactone + H2O <=> 2-Maleylacetate + Hydrofluoric acid (R08121, EC 3.1.1.45). Catalysed by carboxymethylenebutenolidase: CATMQ487_50100.
